# Butanoate metabolism - Leuconostoc citreum
KEGG pathway lci00650
Organism: Leuconostoc citreum (Prokaryotes > Bacteria > Bacilli > Leuconostoc)
The steps and any description are KEGG's general ones. This genome's genes are matched to them by orthology.
Class: Metabolism > Carbohydrate metabolism

## Reactions
Acetyl-CoA <=> Acetoacetyl-CoA. 2 Acetyl-CoA <=> CoA + Acetoacetyl-CoA (R00238, EC 2.3.1.9). Catalysed by acetyl-CoA C-acetyltransferase: fadA (LCK_01703).
Acetoacetyl-CoA + Acetyl-CoA => (S)-3-Hydroxy-3-methylglutaryl-CoA. (S)-3-Hydroxy-3-methylglutaryl-CoA + CoA <=> Acetyl-CoA + H2O + Acetoacetyl-CoA (R01978, EC 2.3.3.10). Catalysed by hydroxymethylglutaryl-CoA synthase: mvaS (LCK_00976).
Succinate semialdehyde => Succinate. Succinate semialdehyde + NAD+ + H2O <=> Succinate + NADH + H+ (R00713, EC 1.2.1.16). Catalysed by succinate-semialdehyde dehydrogenase / glutarate-semialdehyde dehydrogenase: gabD (LCK_01305).
Succinate semialdehyde => Succinate. Succinate semialdehyde + NADP+ + H2O <=> Succinate + NADPH + H+ (R00714, EC 1.2.1.16, 1.2.1.79). Catalysed by succinate-semialdehyde dehydrogenase / glutarate-semialdehyde dehydrogenase: gabD.
Pyruvate => (S)-2-Acetolactate. (S)-2-Acetolactate + CO2 <=> 2 Pyruvate (R00226, EC 2.2.1.6). Catalysed by acetolactate synthase I/II/III large subunit: als (LCK_01334).
(S)-2-Acetolactate => (R)-Acetoin. (S)-2-Acetolactate <=> (R)-Acetoin + CO2 (R02948, EC 4.1.1.5). Catalysed by acetolactate decarboxylase: budA (LCK_00459).
(R)-Acetoin <=> (R,R)-Butane-2,3-diol. (R,R)-Butane-2,3-diol + NAD+ <=> (R)-Acetoin + NADH + H+ (R02946, EC 1.1.1.4). Catalysed by (R,R)-butanediol dehydrogenase / meso-butanediol dehydrogenase / diacetyl reductase: LCK_00755; meso-butanediol dehydrogenase / (S,S)-butanediol dehydrogenase / diacetyl reductase: LCK_00104, LCK_00504, LCK_00741.
Diacetyl => (R)-Acetoin. (R)-Acetoin + NAD+ <=> Diacetyl + NADH + H+ (R02855, EC 1.1.1.303). Catalysed by (R,R)-butanediol dehydrogenase / meso-butanediol dehydrogenase / diacetyl reductase: LCK_00755; meso-butanediol dehydrogenase / (S,S)-butanediol dehydrogenase / diacetyl reductase: LCK_00104, LCK_00504, LCK_00741.
Diacetyl => (S)-Acetoin. Diacetyl + NADH + H+ <=> (S)-Acetoin + NAD+ (R09078, EC 1.1.1.304). Catalysed by meso-butanediol dehydrogenase / (S,S)-butanediol dehydrogenase / diacetyl reductase: LCK_00104, LCK_00504, LCK_00741.
(S)-Acetoin <=> (S,S)-Butane-2,3-diol. (S,S)-Butane-2,3-diol + NAD+ <=> (S)-Acetoin + NADH + H+ (R03707, EC 1.1.1.76). Catalysed by meso-butanediol dehydrogenase / (S,S)-butanediol dehydrogenase / diacetyl reductase: LCK_00104, LCK_00504, LCK_00741.
Butanal => Butanoyl-CoA. Butanal + CoA + NAD+ <=> Butanoyl-CoA + NADH + H+ (R01172, EC 1.2.1.10). Catalysed by acetaldehyde dehydrogenase / alcohol dehydrogenase: adhE (LCK_00119).
meso-2,3-Butanediol <=> (S)-Acetoin. meso-2,3-Butanediol + NAD+ <=> (S)-Acetoin + NADH + H+ (R10504, EC 1.1.1.-). Catalysed by (R,R)-butanediol dehydrogenase / meso-butanediol dehydrogenase / diacetyl reductase: LCK_00755.
meso-2,3-Butanediol <=> (R)-Acetoin. meso-2,3-Butanediol + NAD+ <=> (R)-Acetoin + NADH + H+ (R10505, EC 1.1.1.-). Catalysed by meso-butanediol dehydrogenase / (S,S)-butanediol dehydrogenase / diacetyl reductase: LCK_00104, LCK_00504, LCK_00741.
